A KEGG organism pathway
Organism: Mucilaginibacter tundrae (Prokaryotes > Bacteria > Bacteroidota > Mucilaginibacter)
The steps and any description are KEGG's general ones. This genome's genes are matched to them by orthology.
Only part of this genome's gene assignments is listed here.

Genes
- ftsY (HDF19_08195): fused signal recognition particle receptor [K03110]

Name of this pathway: Quorum sensing - Mucilaginibacter tundrae
KEGG pathway mtud02024
Class: Cellular Processes > Cellular community - prokaryotes
